Organism: Streptomyces diastatochromogenes. Proteins placed by automatic annotation (unreviewed entries).

Member: beta-ketoacyl-[acyl-carrier-protein] synthase III (EC 2.3.1.180). Genes: fabH (BEK98_34995, A0A233S3R7), fabH (BEK98_19855, A0A233SEP6), fabH (BEK98_10940, A0A233SM60)
  malonyl-[ACP] + acetyl-CoA + H(+) = 3-oxobutanoyl-[ACP] + CO2 + CoA [RHEA:12080]
Member: beta-ketoacyl-[acyl-carrier-protein] synthase III (EC 2.3.1.180); branched-chain beta-ketoacyl-[acyl-carrier-protein] synthase (EC 2.3.1.300). Genes: fabH (BEK98_25240, A0A233SAV9), fabH (BEK98_22815, A0A233SBM7)
  malonyl-[ACP] + acetyl-CoA + H(+) = 3-oxobutanoyl-[ACP] + CO2 + CoA [RHEA:12080]
  2-methylpropanoyl-CoA + malonyl-[ACP] + H(+) = 4-methyl-3-oxopentanoyl-[ACP] + CO2 + CoA [RHEA:42268]
  3-methylbutanoyl-CoA + malonyl-[ACP] + H(+) = 5-methyl-3-oxohexanoyl-[ACP] + CO2 + CoA [RHEA:42272]
  (2S)-2-methylbutanoyl-CoA + malonyl-[ACP] + H(+) = (4S)-4-methyl-3-oxohexanoyl-[ACP] + CO2 + CoA [RHEA:42276]
Member: 3-oxoacyl-[acyl-carrier-protein] reductase (EC 1.1.1.100). Genes: BEK98_02270 (A0A233SV21)
  a (3R)-hydroxyacyl-[ACP] + NADP(+) = a 3-oxoacyl-[ACP] + NADPH + H(+) [RHEA:17397]
Member: beta-ketoacyl-[acyl-carrier-protein] synthase I (EC 2.3.1.41); beta-ketoacyl-[acyl-carrier-protein] synthase II (EC 2.3.1.179). Genes: BEK98_19845 (A0A233SEQ6)
  a fatty acyl-[ACP] + malonyl-[ACP] + H(+) = a 3-oxoacyl-[ACP] + holo-[ACP] + CO2 [RHEA:22836]
  (9Z)-hexadecenoyl-[ACP] + malonyl-[ACP] + H(+) = 3-oxo-(11Z)-octadecenoyl-[ACP] + holo-[ACP] + CO2 [RHEA:55040]
Other members. Genes: pokAC3 (C0JWB8), BEK98_28195 (A0A233S8J3), acpP (BEK98_19850, A0A233SER0)

Pathway: fatty acid biosynthesis (lipid metabolism) in Streptomyces diastatochromogenes.
